Organism: Porphyromonas uenonis 60-3
Category: Metabolite Pathway / Metabolic
Propagated by homology from SMP0000792

Summary:
L-Glutamine is transported into the cytoplasm through a glutamine ABC transporter. Once inside, L-glutamine is metabolized with glutaminase to produce an L-glutamic acid. This process can be reversed through a glutamine synthetase resulting in L-glutamine. L-glutamic acid can also be transported into the cytoplasm through various methods: a glutamate/aspartate:H+ symporter GltP, a glutamate:sodium symporter, or a glutamate/aspartate ABC transporter. L-Glutamic acid can proceed to L-glutamate metabolism or it can undergo a reversible reaction through a glutamate racemase resulting in D-glutamic acid. This compound can also be obtained from D-glutamine interacting with a glutaminase. D-Glutamic acid reacts with UDP-N-acetylmuramoyl-L-alanine through an ATP-driven UDP-N-acetylmuramoylalanine-D-glutamate ligase resulting in a UDP-N-acetylmuramoyl-L-alanyl-D-glutamate which is then integrated into peptidoglycan biosynthesis. UDP-N-acetylmuramoyl-L-alanine comes from the amino sugar and nucleotide sugar metabolism product, UDP-N-acetylmuraminate which reacts with L-alanine through an ATP-driven UDP-N-acetylmuramate-L-alanine ligase.

Reactions among these elements:
1. L-Glutamic acid <=> D-Glutamic acid; enzyme: glutamate racemase

Proteins:
L-aspartate oxidase; UDP-N-acetylmuramoylalanine--D-glutamate ligase; Glutamate racemase; UDP-N-acetylmuramate--L-alanine ligase; Phosphate transport system permease protein pstA

Genes in the diagram:
PORUE0001_1763, nadB, czcA, murD, PORUE0001_1726, murI, murC, PORUE0001_1616, pstA, htrA, pstB, PORUE0001_0128

Compounds and other labels in the diagram:
Adenosine diphosphate; Adenosine tetraphosphate; Adenosine triphosphate; Ammonia; Ammonium; D-Glutamic acid; D-Glutamine; Hydrogen Ion; L-Alanine; L-Glutamic acid; L-Glutamine; Phosphate; Protein; Sodium; UDP-N-acetylmuraminate; UDP-N-acetylmuramoyl-L-alanine; UDP-N-acetylmuramoyl-L-alanyl-D-glutamate; UDP-N-acetylmuramoylalanine--D-glutamate ligase; Water

Pathway: D-Glutamine and D-Glutamate Metabolism (SMP0381378)